Tricarboxylic acid cycle in Frigoriglobus tundricola

Class: Carbohydrate metabolism. Proteins placed by automatic annotation (unreviewed entries).

Sub-pathway: (S)-malate from fumarate
Step 1 of 1: fumarate hydratase (EC 4.2.1.2). Genes: fumC (FTUN_4376, A0A6M5YTR4)
  (S)-malate = fumarate + H2O [RHEA:12460]

Sub-pathway: isocitrate from oxaloacetate
Step 1 of 2: citrate synthase (unknown stereospecificity) (EC 2.3.3.16); citrate (Si)-synthase (EC 2.3.3.1). Genes: FTUN_0494 (A0A6M5YHH5), FTUN_7116 (A0A6M5Z131)
  oxaloacetate + acetyl-CoA + H2O = citrate + CoA + H(+) [RHEA:16845]
Step 2 of 2: aconitate hydratase (EC 4.2.1.3). Genes: FTUN_2777 (A0A6M5YMR3)
  citrate = D-threo-isocitrate [RHEA:10336]

Sub-pathway: succinate from succinyl-CoA (ligase route)
Step 1 of 1: succinate--CoA ligase (ADP-forming) (EC 6.2.1.5); succinate--CoA ligase (GDP-forming) (EC 6.2.1.4). Genes: sucD (FTUN_5334, A0A6M5YWI2), sucC (FTUN_5330, A0A6M5YXR9)
  succinate + ATP + CoA = succinyl-CoA + ADP + phosphate [RHEA:17661]
  GTP + succinate + CoA = succinyl-CoA + GDP + phosphate [RHEA:22120]
